# Cardiac muscle contraction - Dipodomys spectabilis (banner-tailed kangaroo rat)
KEGG pathway dsp04260
Organism: Dipodomys spectabilis (banner-tailed kangaroo rat) (Eukaryotes > Animals > Mammals > Rodents)
The steps and any description are KEGG's general ones. This genome's genes are matched to them by orthology.
Class: Organismal Systems > Circulatory system

Contraction of the heart is a complex process initiated by the electrical excitation of cardiac myocytes (excitation-contraction coupling, ECC). In cardiac myocytes, Ca2+ influx induced by activation of voltage-dependent L-type Ca channels (DHP receptors) upon membrane depolarization triggers the release of Ca2+ via Ca2+ release channels (ryanodine receptors) of sarcoplasmic reticulum (SR) through a Ca2+ -induced Ca release (CICR) mechanism. Ca2+ ions released via the CICR mechanism diffuse through the cytosolic space to contractile proteins to bind to troponinC resulting in the release of inhibition induced by troponinI. The Ca2+ binding to troponinC thereby triggers the sliding of thin and thick filaments, that is, the activation of a crossbridge and subsequent cardiac force development and/or cell shortening. Recovery occurs as Ca2+ is pumped out of the cell by the Na+/Ca2+ exchanger (NCX) or is returned to the sarcoplasmic reticulum (SR) by sarco(endo)plasmic Ca2+ -ATPase (SERCA) pumps on the non-junctional region of the SR.

Interactions and regulation (reference wiring, genes placed by orthology)
  The complex of Trdn + Asph + Ryr2 binds Casq2.
  Trdn binds Hrc.
  Hrc binds Atp2a1/Atp2a2/Atp2a3.
  Calcium cation binds Tnnc1.
  Tnnc1 binds Tnni3 and Tnnt2.
  Tnni3 binds Tnnt2.
  Tnni3 dissociates from Actc1.
  Tnnt2 binds Tpm1 group (Tpm1, Tpm2, Tpm3, Tpm4, 122125925 [TPM1], 122108101 [TPM3]).
  Tpm1 group binds Actc1.
  Actc1 binds Myl2 group (Myl2, Myl3, Myl4, 122113382 [MYH6_7], 122113387 [MYH6_7]).
  Calcium cation dissociates from Tnnc1.
  Tnni3 binds Actc1.
  Tnnt2 binds Tnnc1.
  Actc1 dissociates from Myl2 group.

Genes
  Cacng4 (122094950): voltage-dependent calcium channel gamma-4 subunit isoform X1 [K04869]
  Cacng5 (122094956): voltage-dependent calcium channel gamma-5 subunit [K04870]
  Cacng1 (122094975): voltage-dependent calcium channel gamma-1 subunit isoform X1 [K04866]
  Atp1b3 (122095270): sodium/potassium-transporting ATPase subunit beta-3 [K01540]
  Atp1b4 (122095401): protein ATP1B4 isoform X1 [K01540]
  Cacna2d2 (122095552): voltage-dependent calcium channel subunit alpha-2/delta-2 [K04859]
  Asph (122095555): aspartyl/asparaginyl beta-hydroxylase isoform X1 [K00476; EC 1.14.11.16]
  122095608: ubiquinol-cytochrome c reductase core subunit 1 [K00414]
  Myl3 (122095699): myosin light chain 3 [K12749]
  Atp2a1 (122096216): sarcoplasmic/endoplasmic reticulum calcium ATPase 1 isoform X1 [K05853; EC 7.2.2.10]
  122096278: cytochrome c oxidase subunit 6a [K02266]
  122097187: ubiquinol-cytochrome c reductase subunit 9 [K00419]
  Atp1a3 (122097361): sodium/potassium-transporting ATPase subunit alpha-3 [K01539; EC 7.2.2.13]
  122097460: cytochrome b-c1 complex subunit Rieske, mitochondrial [K00411; EC 7.1.1.8]
  122097523: cytochrome c oxidase subunit 6b [K02267]
  122097524: cytochrome c oxidase subunit 7a [K02270]
  122097646: cytochrome c oxidase subunit 7b [K02271]
  122098267: sodium/potassium-transporting ATPase subunit beta-3-like [K01540]
  122098449: cytochrome c oxidase subunit 5a [K02264]
  Atp2a2 (122098533): sarcoplasmic/endoplasmic reticulum calcium ATPase 2 [K05853; EC 7.2.2.10]
  Myl2 (122098548): myosin regulatory light chain 2, ventricular/cardiac muscle isoform isoform X1 [K10351]
  Cacna1f (122098776): voltage-dependent L-type calcium channel subunit alpha-1F isoform X1 [K04853]
  122098857: ubiquinol-cytochrome c reductase cytochrome c1 subunit [K00413]
  122099010: cytochrome c oxidase subunit 6a [K02266]
  Atp1b2 (122100434): sodium/potassium-transporting ATPase subunit beta-2 [K01540]
  Tpm4 (122100886): tropomyosin alpha-4 chain isoform X1 [K10375]
  122101094: cytochrome c oxidase subunit 4 [K02263]
  122102258: cytochrome c oxidase subunit 2 [K02261]
  122102346: ubiquinol-cytochrome c reductase subunit 7 [K00417]
  122102359: cytochrome c oxidase subunit 6c [K02268]
  122102546: voltage-dependent calcium channel alpha-2/delta-4 [K04861]
  Myl4 (122103323): myosin light chain 4 isoform X1 [K12750]
  122103356: ubiquinol-cytochrome c reductase subunit 7 [K00417]
  Cacnb1 (122103511): voltage-dependent L-type calcium channel subunit beta-1 isoform X1 [K04862]
  Atp1b1 (122103692): sodium/potassium-transporting ATPase subunit beta-1 [K01540]
  Slc8a1 (122104501): sodium/calcium exchanger 1 isoform X1 [K05849]
  Cox7a2l (122104575): cytochrome c oxidase subunit 7a [K02270]
  122104940: cytochrome c oxidase subunit 8 [K02273]
  Cacnb3 (122106361): voltage-dependent L-type calcium channel subunit beta-3 isoform X1 [K04864]
  122106921: cytochrome c oxidase subunit 7b [K02271]
  122107694: ubiquinol-cytochrome c reductase subunit 6 [K00416]
  Tnnc1 (122107982): troponin C, slow skeletal and cardiac muscles [K05865]
  Cacna2d3 (122108012): voltage-dependent calcium channel subunit alpha-2/delta-3 [K04860]
  122108101: tropomyosin alpha-3 chain-like [K09290]
  Cacna1d (122108123): voltage-dependent L-type calcium channel subunit alpha-1D [K04851]
  Atp1a4 (122109204): sodium/potassium-transporting ATPase subunit alpha-4 [K01539; EC 7.2.2.13]
  122109693: sodium/potassium-transporting ATPase subunit alpha-2 isoform X1 [K01539; EC 7.2.2.13]
  Tpm3 (122109756): tropomyosin alpha-3 chain isoform X1 [K09290]
  Fxyd2 (122110287): sodium/potassium-transporting ATPase subunit gamma isoform X1 [K01538]
  122110569: voltage-dependent calcium channel gamma-2 [K04867]
  122110655: cytochrome c oxidase subunit 6b [K02267]
  Cacng8 (122110693): voltage-dependent calcium channel gamma-8 subunit [K04873]
  Cacng7 (122110697): voltage-dependent calcium channel gamma-7 subunit [K04872]
  Cacng6 (122110699): voltage-dependent calcium channel gamma-6 subunit [K04871]
  Tnni3 (122110728): troponin I, cardiac muscle [K12044]
  Cacnb4 (122110846): voltage-dependent L-type calcium channel subunit beta-4 isoform X1 [K04865]
  Slc9a7 (122111747): sodium/hydrogen exchanger 7 isoform X1 [K12041]
  Cacna2d1 (122111799): voltage-dependent calcium channel subunit alpha-2/delta-1 [K04858]
  122112426: cytochrome c oxidase subunit 6c [K02268]
  122112477: ubiquinol-cytochrome c reductase subunit 6 [K00416]
  122112583: cytochrome c oxidase subunit 6c [K02268]
  Cacnb2 (122113099): voltage-dependent L-type calcium channel subunit beta-2 isoform X1 [K04863]
  Ryr2 (122113232): ryanodine receptor 2 [K04962]
  122113382: myosin-6 [K17751]
  122113387: myosin-7 [K17751]
  122113939: cytochrome c oxidase subunit 7a [K02270]
  Tpm1 (122114355): tropomyosin alpha-1 chain isoform X1 [K10373]
  122114643: cytochrome c oxidase subunit 6c [K02268]
  Actc1 (122114665): actin, alpha cardiac muscle 1 [K12314]
  Slc9a1 (122115294): sodium/hydrogen exchanger 1 [K05742]
  122115340: cytochrome c oxidase subunit 7c [K02272]
  122115447: ubiquinol-cytochrome c reductase subunit 8 [K00418]
  122116160: ubiquinol-cytochrome c reductase core subunit 2 [K00415]
  Cacng3 (122116183): voltage-dependent calcium channel gamma-3 subunit [K04868]
  122117176: cytochrome c oxidase subunit 7c [K02272]
  Atp1a1 (122118322): sodium/potassium-transporting ATPase subunit alpha-1 isoform X1 [K01539; EC 7.2.2.13]
  Casq2 (122118372): calsequestrin-2 isoform X1 [K23445]
  122118596: cytochrome c oxidase subunit 7c [K02272]
  Slc8a3 (122118701): sodium/calcium exchanger 3 [K05849]
  122118854: cytochrome c oxidase subunit 8 [K02273]
  Cacng2 (122119286): voltage-dependent calcium channel gamma-2 subunit [K04867]
  122120460: cytochrome c oxidase subunit 4 [K02263]
  122121277: cytochrome c oxidase subunit 5b [K02265]
  Trdn (122121281): triadin [K23449]
  122122787: ubiquinol-cytochrome c reductase subunit 10 [K00420]
  Tpm2 (122122920): tropomyosin beta chain isoform X1 [K10374]
  Slc9a6 (122123113): sodium/hydrogen exchanger 6 isoform X1 [K12041]
  Atp2a3 (122124839): sarcoplasmic/endoplasmic reticulum calcium ATPase 3 isoform X1 [K05853; EC 7.2.2.10]
  Slc8a2 (122125851): sodium/calcium exchanger 2 isoform X1 [K05849]
  Hrc (122125889): sarcoplasmic reticulum histidine-rich calcium-binding protein [K23450]
  122125925: tropomyosin alpha-1 chain-like [K10373]
  Cacna1s (122126705): voltage-dependent L-type calcium channel subunit alpha-1S [K04857]
  Tnnt2 (122126733): troponin T, cardiac muscle isoform X1 [K12045]
  122128078: cytochrome c oxidase subunit 7c [K02272]

Compounds on the reference map, across all species
Calcium cation; H+; Potassium cation; Sodium cation

Related pathways
  Calcium signaling pathway
